Glycine cleavage in Saprospira grandis Lewin

Genome GCF_000250635.1 (Bacteroidota); 5 of 5 orthologous groups present.

- GcvP1, Glycine cleavage system protein P (pyridoxal-binding), N-terminal domain (COG0403; EC 1.4.4.2): SGRA_RS14485 (WP_015693508.1, 975 aa)
  N(6)-[(R)-lipoyl]-L-lysyl-[glycine-cleavage complex H protein] + glycine + H(+) = N(6)-[(R)-S(8)-aminomethyldihydrolipoyl]-L-lysyl-[glycine-cleavage complex H protein] + CO2
- GcvP2, Glycine cleavage system protein P (pyridoxal-binding), C-terminal domain (COG1003; EC 1.4.4.2): SGRA_RS14485 (WP_015693508.1, 975 aa)
  N(6)-[(R)-lipoyl]-L-lysyl-[glycine-cleavage complex H protein] + glycine + H(+) = N(6)-[(R)-S(8)-aminomethyldihydrolipoyl]-L-lysyl-[glycine-cleavage complex H protein] + CO2
- GcvT, Glycine cleavage system protein T (aminomethyltransferase) (COG0404; EC 2.1.2.10): SGRA_RS01175 (WP_014373265.1, 368 aa)
  N(6)-[(R)-S(8)-aminomethyldihydrolipoyl]-L-lysyl-[protein] + (6S)-5,6,7,8-tetrahydrofolate = N(6)-[(R)-dihydrolipoyl]-L-lysyl-[protein] + (6R)-5,10-methylene-5,6,7,8-tetrahydrofolate + NH4(+)
- GcvH, Glycine cleavage system protein H (lipoate-binding) (COG0509): SGRA_RS13440 (WP_015693287.1, 126 aa)
- Lpd, Dihydrolipoyl dehydrogenase (COG1249; EC 1.8.1.4): SGRA_RS03230 (WP_014373723.1, 472 aa), SGRA_RS18670 (WP_015694391.1, 470 aa)
  N(6)-[(R)-dihydrolipoyl]-L-lysyl-[protein] + NAD(+) = N(6)-[(R)-lipoyl]-L-lysyl-[protein] + NADH + H(+)
